Pathway: Epstein-Barr virus infection - Chionomys nivalis (European snow vole)
KEGG pathway cnl05169
Organism: Chionomys nivalis (European snow vole) (Eukaryotes > Animals > Mammals > Rodents)
Projected from a reference pathway through KEGG orthologs, so not all of it need apply to this organism.
Only part of this genome's gene assignments is listed here.
Class: Human Diseases > Infectious disease: viral

Epstein-Barr virus (EBV) is a gamma-herpes virus that widely infects human populations predominantly at an early age but remains mostly asymptomatic. EBV has been linked to a wide spectrum of human malignancies, including nasopharyngeal carcinoma and other hematologic cancers, like Hodgkin's lymphoma, Burkitt's lymphoma (BL), B-cell immunoblastic lymphoma in HIV patients, and posttransplant-associated lymphoproliferative diseases.  EBV has the unique ability to establish life-long latent infection in primary human B lymphocytes. During latent infection, EBV expresses a small subset of genes, including 6 nuclear antigens (EBNA-1, -2, -3A, -3B, -3C, and -LP), 3 latent membrane proteins (LMP-1, -2A, and -2B), 2 small noncoding RNAs (EBER-1 and 2). On the basis of these latent gene expression, three different latency patterns associated with the types of cancers are recognized.

Interactions and regulation (reference wiring, genes placed by orthology)
Key: -> activation, -| inhibition, => induced expression, =| repressed expression, --- binding, -+- dissociation, ..> indirect effect, -/- lost interaction, ... state change.
Tlr2 -> Myd88
Myd88 -> Irak4/Irak1
Irak4/Irak1 -> Tab1/Tab2
Nfkb1/Rela -+- Nfkbib/Nfkbia
Nfkb1/Rela => Tnf; Il6
Rigi -> Mavs
Mavs -> the complex of Traf6 + Map3k7 + Tab1/Tab2; Traf3
the complex of Traf6 + Map3k7 + Tab1/Tab2 -> Chuk/Ikbkb/Ikbkg (phosphorylation)
Chuk/Ikbkb/Ikbkg phosphorylates Nfkbib/Nfkbia
Traf3 -> Tbk1
Tbk1 -> Irf7; Irf3 (phosphorylation)
Fadd -> Casp8
Casp8 -> Casp3; Bid
Bid -> Bax/Bak1
Bax/Bak1 -> 130879326 [CYC] (indirect effect)
130879326 [CYC] -> Apaf1
Apaf1 -> Casp9
Casp9 -> Casp3
Jak1 -> the complex of Stat1 + Stat2
the complex of Stat1 + Stat2 => Irf7; Cxcl10
Tyk2 -> the complex of Stat1 + Stat2
the complex of Tap1/Tap2 + Tapbp --- the complex of Pdia3 + Calr/130884098 [CALR]
Usp7 -> Tp53
Tp53 => Cdkn1a; Gadd45a group (Gadd45a, Gadd45g, 130875969 [GADD45], 130875973 [GADD45]); Bax; Bak1; Ddb2; Polk
Traf3/Traf5 -> Pik3ca group (Pik3ca, Pik3cb, Pik3cd, Pik3r2, Pik3r3, Pik3r1); Map3k14 (indirect effect)
Map3k14 -> Chuk (phosphorylation)
Chuk -> Nfkb2 (phosphorylation)
Nfkb2 => Entpd8/Entpd3/Entpd1; Cd44; Itgal; Vim; Tnfaip3; Bcl2
Pik3ca group -> Phosphatidylinositol-3,4,5-trisphosphate
Phosphatidylinositol-3,4,5-trisphosphate -> Akt2/Akt3/Akt1
Nfkb1/Rela => Entpd8/Entpd3/Entpd1; Cd44; Itgal; Vim; Tnfaip3; Bcl2
Mdm2 -| Tp53 (ubiquitination)
Tradd -> Map3k14 (indirect effect)
Tradd -> the complex of Traf6 + Tab1/Tab2 + Map3k7; the complex of Traf2 + Ripk1
the complex of Traf2 + Ripk1 -> Map2k3/Map2k6
Map2k3/Map2k6 -> Mapk12 group (Mapk12, Mapk11, Mapk14, Mapk13) (phosphorylation)
Mapk12 group -> Jun (phosphorylation)
Jun => Entpd8/Entpd3/Entpd1; Cd44; Itgal; Vim; Tnfaip3; Bcl2
Map3k7 -> Chuk/Ikbkb/Ikbkg; Map2k4/Map2k7 (phosphorylation)
Map2k4/Map2k7 -> Mapk8/Mapk10/Mapk9 (phosphorylation)
Mapk8/Mapk10/Mapk9 -> Jun (phosphorylation)
Jak3 -> the complex of Stat1 + Stat3
Skp2 -| Cdkn1b (ubiquitination)
Cdkn1b -| the complex of Cdk4/Cdk6 + Ccnd1/Ccnd2/Ccnd3; the complex of Cdk2 + Ccna2 group (Ccna2, Ccna1, Ccne1, Ccne2, 130876466 [CCNE])
the complex of Cdk2 + Ccna2 group phosphorylates Rb1
Rb1 -+- E2f1/E2f2/E2f3
the complex of Cdk4/Cdk6 + Ccnd1/Ccnd2/Ccnd3 phosphorylates Rb1
Cdkn1a -| the complex of Cdk4/Cdk6 + Ccnd1/Ccnd2/Ccnd3; the complex of Cdk2 + Ccna2 group
Skp2 -> Rb1 (ubiquitination)
Lyn -> the complex of Btk + Blnk
Lyn -> Lyn (indirect effect)
Lyn -> Pik3ca group
Pik3ca group -> Rac1
the complex of Btk + Blnk -> Plcg2
Plcg2 -> D-myo-Inositol 1,4,5-trisphosphate
Syk -> the complex of Btk + Blnk
Syk -> Syk (indirect effect)
Syk -> Pik3ca group

Genes
Pik3ca (130865845): phosphatidylinositol-4,5-bisphosphate 3-kinase catalytic subunit alpha/beta/delta [K00922; EC 2.7.1.153]
Pik3cb (130873443): phosphatidylinositol-4,5-bisphosphate 3-kinase catalytic subunit alpha/beta/delta [K00922; EC 2.7.1.153]
Pik3cd (130883854): phosphatidylinositol-4,5-bisphosphate 3-kinase catalytic subunit alpha/beta/delta [K00922; EC 2.7.1.153]
Entpd8 (130864902): apyrase [K01510; EC 3.6.1.5]
Entpd3 (130873117): apyrase [K01510; EC 3.6.1.5]
Entpd1 (130880491): apyrase [K01510; EC 3.6.1.5]
Apaf1 (130866557): apoptotic protease-activating factor [K02084]
Cdk4 (130866236): cyclin-dependent kinase 4 [K02089; EC 2.7.11.22]
Cdk6 (130875576): cyclin-dependent kinase 6 [K02091; EC 2.7.11.22]
Bax (130868963): apoptosis regulator BAX [K02159]
Bcl2 (130874323): apoptosis regulator Bcl-2 [K02161]
Casp3 (130863228): caspase 3 [K02187; EC 3.4.22.56]
Cdk2 (130866345): cyclin-dependent kinase 2 [K02206; EC 2.7.11.22]
Fadd (130880741): FAS-associated death domain protein [K02373]
Nfkb1 (130889425): nuclear factor NF-kappa-B p105 subunit [K02580]
Nfkbib (130869869): NF-kappa-B inhibitor beta [K02581]
Pik3r2 (130862594): phosphoinositide-3-kinase regulatory subunit alpha/beta/delta [K02649]
Pik3r3 (130883455): phosphoinositide-3-kinase regulatory subunit alpha/beta/delta [K02649]
Pik3r1 (130887180): phosphoinositide-3-kinase regulatory subunit alpha/beta/delta [K02649]
Ripk1 (130885792): receptor-interacting serine/threonine-protein kinase 1 [K02861; EC 2.7.11.1]
Psmd2 (130871147): 26S proteasome regulatory subunit N1 [K03028]
Psmd4 (130889308): 26S proteasome regulatory subunit N10 [K03029]
Psmd14 (130864689): 26S proteasome regulatory subunit N11 [K03030]
Psmd8 (130869602): 26S proteasome regulatory subunit N12 [K03031]
Psmd1 (130869977): 26S proteasome regulatory subunit N2 [K03032]
Psmd3 (130878138): 26S proteasome regulatory subunit N3 [K03033]
Psmd12 (130877872): 26S proteasome regulatory subunit N5 [K03035]
Psmd11 (130877883): 26S proteasome regulatory subunit N6 [K03036]
Psmd6 (130875214): 26S proteasome regulatory subunit N7 [K03037]
Psmd7 (130863964): 26S proteasome regulatory subunit N8 [K03038]
130871636: 26S proteasome regulatory subunit N8 [K03038]
Psmd13 (130880186): 26S proteasome regulatory subunit N9 [K03039]
Psmc2 (130867054): 26S proteasome regulatory subunit T1 [K03061]
Psmc1 (130882972): 26S proteasome regulatory subunit T2 [K03062]
130887920: 26S proteasome regulatory subunit T2 [K03062]
Psmc6 (130885321): 26S proteasome regulatory subunit T4 [K03064]
Psmc3 (130881306): 26S proteasome regulatory subunit T5 [K03065]
Tnf (130862300): tumor necrosis factor superfamily, member 2 [K03156]
Tradd (130863477): tumor necrosis factor receptor type 1-associated DEATH domain protein [K03171]
Traf2 (130864554): TNF receptor-associated factor 2 [K03173; EC 2.3.2.27]
Traf3 (130882397): TNF receptor-associated factor 3 [K03174]
Traf6 (130881493): TNF receptor-associated factor 6 [K03175; EC 2.3.2.27]
Polk (130887596): DNA polymerase kappa [K03511; EC 2.7.7.7]
Skp2 (130887578): F-box and leucine-rich repeat protein 1 (S-phase kinase-associated protein 2) [K03875]
Myc (130888735): Myc proto-oncogene protein [K04377]
Rac1 (130871553): Ras-related C3 botulinum toxin substrate 1 [K04392]
Casp8 (130866911): caspase 8 [K04398; EC 3.4.22.61]
Casp9 (130884252): caspase 9 [K04399; EC 3.4.22.62]
130875969: growth arrest and DNA-damage-inducible protein [K04402]
130875973: growth arrest and DNA-damage-inducible protein [K04402]
Gadd45a (130878109): growth arrest and DNA-damage-inducible protein [K04402]
Gadd45g (130885943): growth arrest and DNA-damage-inducible protein [K04402]
Tab1 (130889023): TAK1-binding protein 1 [K04403]
Tab2 (130866913): TAK1-binding protein 2 [K04404]
Map3k7 (130888034): mitogen-activated protein kinase kinase kinase 7 [K04427; EC 2.7.11.25]
Map2k4 (130877305): mitogen-activated protein kinase kinase 4 [K04430; EC 2.7.12.2]
Map2k7 (130871208): mitogen-activated protein kinase kinase 7 [K04431; EC 2.7.12.2]
Map2k3 (130878137): mitogen-activated protein kinase kinase 3 [K04432; EC 2.7.12.2]
Map2k6 (130877181): mitogen-activated protein kinase kinase 6 [K04433; EC 2.7.12.2]
Mapk8 (130874297): mitogen-activated protein kinase 8/9/10 (c-Jun N-terminal kinase) [K04440; EC 2.7.11.24]
Mapk10 (130875479): mitogen-activated protein kinase 8/9/10 (c-Jun N-terminal kinase) [K04440; EC 2.7.11.24]
Mapk9 (130876768): mitogen-activated protein kinase 8/9/10 (c-Jun N-terminal kinase) [K04440; EC 2.7.11.24]
Mapk12 (130888470): p38 MAP kinase [K04441; EC 2.7.11.24]
Mapk11 (130888694): p38 MAP kinase [K04441; EC 2.7.11.24]
Mapk14 (130890476): p38 MAP kinase [K04441; EC 2.7.11.24]
Mapk13 (130890636): p38 MAP kinase [K04441; EC 2.7.11.24]
Jun (130884233): transcription factor AP-1 [K04448]
Tp53 (130878343): tumor protein p53 [K04451]
Akt2 (130862153): RAC serine/threonine-protein kinase [K04456; EC 2.7.11.1]
Akt3 (130874822): RAC serine/threonine-protein kinase [K04456; EC 2.7.11.1]
Akt1 (130882484): RAC serine/threonine-protein kinase [K04456; EC 2.7.11.1]
Map3k14 (130878658): mitogen-activated protein kinase kinase kinase 14 [K04466; EC 2.7.11.25]
Chuk (130879371): inhibitor of nuclear factor kappa-B kinase subunit alpha [K04467; EC 2.7.11.10]
Nfkb2 (130879493): nuclear factor of kappa light polypeptide gene enhancer in B-cells 2 [K04469]
Ccnd1 (130880652): G1/S-specific cyclin-D1 [K04503]
Stat3 (130877197): signal transducer and activator of transcription 3 [K04692]
Bid (130879000): BH3 interacting domain death agonist [K04726]
Myd88 (130872931): myeloid differentiation primary response protein MyD88 [K04729]
Irak1 (130867725): interleukin-1 receptor-associated kinase 1 [K04730; EC 2.7.11.1]
Irak4 (130888875): interleukin-1 receptor-associated kinase 4 [K04733; EC 2.7.11.1]
Nfkbia (130882516): NF-kappa-B inhibitor alpha [K04734]
Rela (130880360): transcription factor p65 [K04735]
Il6 (130887863): interleukin 6 [K05405]
Tbk1 (130866445): TANK-binding kinase 1 [K05410; EC 2.7.11.10]
Irf3 (130868919): interferon regulatory factor 3 [K05411]
Tap1 (130890622): ATP-binding cassette, subfamily B (MDR/TAP), member 2 [K05653; EC 7.4.2.14]
Tap2 (130890620): ATP-binding cassette, subfamily B (MDR/TAP), member 3 [K05654; EC 7.4.2.14]
Itgal (130879350): integrin alpha L [K05718]
Lyn (130887933): tyrosine-protein kinase Lyn [K05854; EC 2.7.10.2]
Syk (130886050): spleen tyrosine kinase [K05855; EC 2.7.10.2]
Plcg2 (130863547): phosphatidylinositol phospholipase C, gamma-2 [K05859; EC 3.1.4.11]
Hes1 (130871521): hairy and enhancer of split 1 [K06054]
Ncor2 (130872103): nuclear receptor co-repressor 2 [K06065]
Hdac2 (130870088): histone deacetylase 1/2 [K06067; EC 3.5.1.98]
Hdac1 (130883784): histone deacetylase 1/2 [K06067; EC 3.5.1.98]
Cd44 (130881621): CD44 antigen [K06256]
130873843: T-cell surface glycoprotein CD3 gamma chain [K06452]
Cd19 (130880197): B-lymphocyte antigen CD19 [K06465]
Rb1 (130884647): retinoblastoma-associated protein [K06618]
E2f3 (130886126): transcription factor E2F3 [K06620]
Cdkn1b (130885751): cyclin-dependent kinase inhibitor 1B [K06624]
Cdkn1a (130861908): cyclin-dependent kinase inhibitor 1A [K06625]
Ccne1 (130869709): G1/S-specific cyclin-E1 [K06626]
130876466: G1/S-specific cyclin-E1 [K06626]
Ccne2 (130887759): G1/S-specific cyclin-E1 [K06626]
Ccna2 (130865787): cyclin-A [K06627]
Ccna1 (130866052): cyclin-A [K06627]
Mdm2 (130866579): E3 ubiquitin-protein ligase Mdm2 [K06643; EC 2.3.2.27]
Adrm1 (130880936): 26S proteasome regulatory subunit N13 [K06691]
Ikbkb (130862735): inhibitor of nuclear factor kappa-B kinase subunit beta [K07209; EC 2.7.11.10]
Ikbkg (130867268): inhibitor of nuclear factor kappa-B kinase subunit gamma [K07210]
Btk (130867397): Bruton agammaglobulinemia tyrosine kinase [K07370; EC 2.7.10.2]
Blnk (130879547): B-cell linker protein [K07371]
Vim (130885960): vimentin [K07606]
B2m (130881964): beta-2-microglobulin [K08055]
Pdia3 (130881207): protein disulfide-isomerase A3 [K08056; EC 5.3.4.1]
Calr (130863940): calreticulin [K08057]
130884098: calreticulin [K08057]
Tapbp (130861820): TAP binding protein (tapasin) [K08058]
130879326: cytochrome c-like [K08738]
Runx3 (130883872): runt-related transcription factor 3 [K09279]
E2f2 (130883296): transcription factor E2F2 [K09389]
Irf7 (130880016): interferon regulatory factor 7 [K09447]
Traf5 (130874470): TNF receptor-associated factor 5 [K09849]
Ddb2 (130881215): DNA damage-binding protein 2 [K10140]
Ccnd2 (130876372): G1/S-specific cyclin-D2 [K10151]
Ccnd3 (130890551): G1/S-specific cyclin-D3 [K10152]
Tlr2 (130865924): toll-like receptor 2 [K10159]
Sem1 (130878552): 26 proteasome complex subunit DSS1 [K10881]
Jak1 (130884198): Janus kinase 1 [K11217; EC 2.7.10.2]
Jak3 (130863038): Janus kinase 3 [K11218; EC 2.7.10.2]
Tyk2 (130872775): non-receptor tyrosine-protein kinase TYK2 [K11219; EC 2.7.10.2]
Stat1 (130867068): signal transducer and activator of transcription 1 [K11220]
Stat2 (130866399): signal transducer and activator of transcription 2 [K11221]
Sin3a (130872391): paired amphipathic helix protein Sin3a [K11644]
Usp7 (130877236): ubiquitin carboxyl-terminal hydrolase 7 [K11838; EC 3.4.19.12]
Tnfaip3 (130870511): tumor necrosis factor, alpha-induced protein 3 [K11859; EC 3.4.19.12]
Rigi (130888117): ATP-dependent RNA helicase DDX58 [K12646; EC 5.6.2.6]
Mavs (130881967): mitochondrial antiviral-signaling protein [K12648]
Cxcl10 (130876161): C-X-C motif chemokine 10 [K12671]
Bak1 (130862445): Bcl-2 homologous antagonist/killer [K14021]
E2f1 (130881476): transcription factor E2F1 [K17454]
Sap30 (130862813): histone deacetylase complex subunit SAP30 [K19202]
Sap30l (130878102): histone deacetylase complex subunit SAP30 [K19202]
